Pathway: Phosphonate and phosphinate metabolism - Diaphorobacter ruginosibacter
KEGG pathway drg00440
Organism: Diaphorobacter ruginosibacter (Prokaryotes > Bacteria > Betaproteobacteria > Diaphorobacter)
The steps and any description are KEGG's general ones. This genome's genes are matched to them by orthology.
Only part of this genome's gene assignments is listed here.
Class: Metabolism > Metabolism of other amino acids

Reactions:
* Phosphonoacetaldehyde => Phosphonoacetate. Phosphonoacetaldehyde + NAD+ + H2O <=> Phosphonoacetate + NADH + H+ (R04251, EC 1.2.1.-). Catalysed by phosphonoacetaldehyde dehydrogenase: phnY (H9K76_21715).
* Phosphonoacetate => Acetate. Phosphonoacetate + H2O <=> Acetate + Orthophosphate (R00318, EC 3.11.1.2). Catalysed by phosphonoacetate hydrolase: phnA (H9K76_21720).
